Organism: Mycolicibacterium austroafricanum. Proteins placed by automatic annotation (unreviewed entries).

Sub-pathway: L-homocysteine from S-adenosyl-L-homocysteine
Step 1 of 1: adenosylhomocysteinase (EC 3.13.2.1). Genes: ahcY (AELLOGFF_01279, A0A5S9R3C0)
  S-adenosyl-L-homocysteine + H2O = L-homocysteine + adenosine [RHEA:21708]

Pathway: L-homocysteine biosynthesis (amino-acid biosynthesis) in Mycolicibacterium austroafricanum.
